Organism: Phocicoccus pinnipedialis. Proteins placed by automatic annotation (unreviewed entries).

Member: D-alanine--D-alanine ligase (EC 6.3.2.4). Genes: ddlA_2 (JEOPIN946_00749, A0A6V7R8Q9)
  2 D-alanine + ATP = D-alanyl-D-alanine + ADP + phosphate + H(+) [RHEA:11224]
Member: UDP-N-acetylmuramate dehydrogenase (EC 1.3.1.98). Genes: murB (JEOPIN946_00080, A0A6V7R0Y8)
  UDP-N-acetyl-alpha-D-muramate + NADP(+) = UDP-N-acetyl-3-O-(1-carboxyvinyl)-alpha-D-glucosamine + NADPH + H(+) [RHEA:12248]
Member: glutamate racemase (EC 5.1.1.3). Genes: murI (JEOPIN946_00977, A0A6V7RC63)
  L-glutamate = D-glutamate [RHEA:12813]
Member: UDP-N-acetylmuramoyl-L-alanine--D-glutamate ligase (EC 6.3.2.9). Genes: murD_2 (JEOPIN946_01400, A0A6V7RH28)
  UDP-N-acetyl-alpha-D-muramoyl-L-alanine + D-glutamate + ATP = UDP-N-acetyl-alpha-D-muramoyl-L-alanyl-D-glutamate + ADP + phosphate + H(+) [RHEA:16429]
Member: UDP-N-acetylglucosamine 1-carboxyvinyltransferase (EC 2.5.1.7). Genes: murA2 (JEOPIN946_00298, A0A6V7R421), murAA (JEOPIN946_00321, A0A6V7R4Y0)
  phosphoenolpyruvate + UDP-N-acetyl-alpha-D-glucosamine = UDP-N-acetyl-3-O-(1-carboxyvinyl)-alpha-D-glucosamine + phosphate [RHEA:18681]
Member: UDP-N-acetylmuramate--L-alanine ligase (EC 6.3.2.8). Genes: murC (JEOPIN946_00895, A0A6V7RBG8)
  UDP-N-acetyl-alpha-D-muramate + L-alanine + ATP = UDP-N-acetyl-alpha-D-muramoyl-L-alanine + ADP + phosphate + H(+) [RHEA:23372]
Member: UDP-N-acetylmuramoyl-tripeptide--D-alanyl-D-alanine ligase (EC 6.3.2.10). Genes: murF (JEOPIN946_00330, A0A6V7R5H1)
  D-alanyl-D-alanine + UDP-N-acetyl-alpha-D-muramoyl-L-alanyl-gamma-D-glutamyl-meso-2,6-diaminopimelate + ATP = UDP-N-acetyl-alpha-D-muramoyl-L-alanyl-gamma-D-glutamyl-meso-2,6-diaminopimeloyl-D-alanyl-D-alanine + ADP + phosphate + H(+) [RHEA:28374]
Member: phospho-N-acetylmuramoyl-pentapeptide-transferase (EC 2.7.8.13). Genes: mraY (JEOPIN946_01401, A0A6V7RGT0)
  UDP-N-acetyl-alpha-D-muramoyl-L-alanyl-gamma-D-glutamyl-meso-2,6-diaminopimeloyl-D-alanyl-D-alanine + di-trans,octa-cis-undecaprenyl phosphate = di-trans,octa-cis-undecaprenyl diphospho-N-acetyl-alpha-D-muramoyl-L-alanyl-D-glutamyl-meso-2,6-diaminopimeloyl-D-alanyl-D-alanine + UMP [RHEA:28386]
Member: undecaprenyldiphospho-muramoylpentapeptide beta-N-acetylglucosaminyltransferase (EC 2.4.1.227). Genes: murG (JEOPIN946_01031, A0A6V7REB9)
  di-trans,octa-cis-undecaprenyl diphospho-N-acetyl-alpha-D-muramoyl-L-alanyl-D-glutamyl-meso-2,6-diaminopimeloyl-D-alanyl-D-alanine + UDP-N-acetyl-alpha-D-glucosamine = di-trans,octa-cis-undecaprenyl diphospho-[N-acetyl-alpha-D-glucosaminyl-(1->4)]-N-acetyl-alpha-D-muramoyl-L-alanyl-D-glutamyl-meso-2,6-diaminopimeloyl-D-alanyl-D-alanine + UDP + H(+) [RHEA:31227]
Member: lipid II isoglutaminyl synthase (glutamine-hydrolyzing) (EC 6.3.5.13). Genes: murD_1 (JEOPIN946_00168, A0A6V7R3R1)
  beta-D-GlcNAc-(1->4)-Mur2Ac(oyl-L-Ala-gamma-D-Glu-L-Lys-D-Ala-D-Ala)-di-trans,octa-cis-undecaprenyl diphosphate + L-glutamine + ATP + H2O = beta-D-GlcNAc-(1->4)-Mur2Ac(oyl-L-Ala-D-isoglutaminyl-L-Lys-D-Ala-D-Ala)-di-trans,octa-cis-undecaprenyl diphosphate + L-glutamate + ADP + phosphate + H(+) [RHEA:57928]
  beta-D-GlcNAc-(1->4)-Mur2Ac(oyl-L-Ala-gamma-D-Glu-L-Lys-D-Ala-D-Ala)-di-trans,octa-cis-undecaprenyl diphosphate + ATP = beta-D-GlcNAc-(1->4)-Mur2Ac(oyl-L-Ala-gamma-D-O-P-Glu-L-Lys-D-Ala-D-Ala)-di-trans,octa-cis-undecaprenyl diphosphate + ADP [RHEA:59488]
  beta-D-GlcNAc-(1->4)-Mur2Ac(oyl-L-Ala-gamma-D-O-P-Glu-L-Lys-D-Ala-D-Ala)-di-trans,octa-cis-undecaprenyl diphosphate + NH4(+) = beta-D-GlcNAc-(1->4)-Mur2Ac(oyl-L-Ala-D-isoglutaminyl-L-Lys-D-Ala-D-Ala)-di-trans,octa-cis-undecaprenyl diphosphate + phosphate + H(+) [RHEA:57932]
Other members. Genes: murE (JEOPIN946_00602, A0A6V7R899)

Pathway: peptidoglycan biosynthesis (cell wall biogenesis) in Phocicoccus pinnipedialis.
